MapMan bin: RNA processing > organelle machinery > RNA modification > C-to-U RNA editing > PPR-type RNA editing factor activities > RNA editing factor (MEF10)
Species: Amborella trichopoda
Database: MapMan bin assignment (PLAZA 5.0)
Identifier: 16.11.3.3.4.8
Parent bin: RNA processing > organelle machinery > RNA modification > C-to-U RNA editing > PPR-type RNA editing factor activities

Genes assigned to this bin (1):
- ATR0684G222
